A KEGG organism pathway
Organism: Erwinia persicina (Prokaryotes > Bacteria > Enterobacteria > Erwinia)
The steps and any description are KEGG's general ones. This genome's genes are matched to them by orthology.

## Interactions and regulation (reference wiring, genes placed by orthology)
  CI789_11030 [ompF] activates beta-Lactam antibiotics.
  beta-Lactam antibiotics inhibits CI789_20225 [mrcA], CI789_12630 [mrdA], CI789_00290 [ftsI]/CI789_14920 [ftsI] and the complex of CI789_23590 [acrB]/CI789_13355 [acrB]/CI789_00305 [acrB] + CI789_13350 [acrA]/CI789_00300 [acrA] + CI789_21745 [tolC] group (CI789_21745 [tolC], CI789_00775 [tolC], CI789_00310 [oprM], CI789_10615 [oprM]).
  beta-Lactam antibiotics indirectly activates oppB group (oppB, CI789_07545 [oppA], CI789_07185 [oppA], CI789_07195 [oppC], CI789_07205 [oppF]).
  oppB group indirectly activates CI789_10255 [nagZ].
  CI789_03495 [ompC] activates beta-Lactam antibiotics.

## Genes
  CI789_11030: porin OmpC [K09476]
  CI789_03495: porin [K09475]
  CI789_10255: beta-N-acetylhexosaminidase [K01207; EC 3.2.1.52]
  CI789_07545: oligopeptide ABC transporter substrate-binding protein OppA [K15580]
  CI789_07185: oligopeptide ABC transporter substrate-binding protein OppA [K15580]
  oppB (CI789_07190): oligopeptide ABC transporter permease OppB [K15581]
  CI789_07195: oligopeptide ABC transporter permease OppC [K15582]
  CI789_07205: oligopeptide ABC transporter ATP-binding protein OppF [K10823]
  CI789_13350: efflux transporter periplasmic adaptor subunit [K03585]
  CI789_00300: efflux transporter periplasmic adaptor subunit [K03585]
  CI789_23590: multidrug efflux RND transporter permease subunit [K18138]
  CI789_13355: aminoglycoside/multidrug transporter permease [K18138]
  CI789_00305: hydrophobe/amphiphile efflux-1 family RND transporter [K18138]
  CI789_00310: RND transporter [K18139]
  CI789_10615: transporter [K18139]
  CI789_21745: outer membrane channel protein TolC [K12340]
  CI789_00775: anibiotic ABC transporter [K12340]
  CI789_20225: carboxypeptidase/penicillin-binding protein 1A [K05366; EC 2.4.99.28, 3.4.16.4]
  CI789_12630: penicillin-binding protein 2 [K05515; EC 3.4.16.4]
  CI789_00290: peptidoglycan synthase [K03587; EC 3.4.16.4]
  CI789_14920: peptidoglycan glycosyltransferase FtsI [K03587; EC 3.4.16.4]

Name of this pathway: beta-Lactam resistance - Erwinia persicina
KEGG pathway epe01501
Class: Human Diseases > Drug resistance: antimicrobial
